MapMan bin: Protein homeostasis > ubiquitin-proteasome system > 26S proteasome > 20S core particle > alpha-type components > component alpha type-4
Species: Beta vulgaris subsp. vulgaris
Database: MapMan bin assignment (MapMan store resource 534)
Identifier: 19.2.5.1.1.4
Parent bin: Protein homeostasis > ubiquitin-proteasome system > 26S proteasome > 20S core particle > alpha-type components

Genes assigned to this bin (1):
- bv6_130430_exia
